Valine, leucine and isoleucine degradation - Neisseria sicca
KEGG pathway nsc00280
Organism: Neisseria sicca (Prokaryotes > Bacteria > Betaproteobacteria > Neisseria)
The steps and any description are KEGG's general ones. This genome's genes are matched to them by orthology.
Class: Metabolism > Amino acid metabolism

Reactions:
L-Leucine <=> 4-Methyl-2-oxopentanoate. L-Leucine + 2-Oxoglutarate <=> 4-Methyl-2-oxopentanoate + L-Glutamate (R01090, EC 2.6.1.42). Catalysed by branched-chain amino acid aminotransferase: ilvE (J7445_00535).
Enzyme N6-(dihydrolipoyl)lysine => Enzyme N6-(lipoyl)lysine. Enzyme N6-(dihydrolipoyl)lysine + NAD+ <=> Enzyme N6-(lipoyl)lysine + NADH + H+ (R07618, EC 1.8.1.4). Catalysed by dihydrolipoyl dehydrogenase: lpdA (J7445_02005), lpdA (J7445_04555), J7445_07435.
(S)-3-Hydroxyisobutyrate <=> (S)-Methylmalonate semialdehyde. (S)-3-Hydroxyisobutyrate + NAD+ <=> (S)-Methylmalonate semialdehyde + NADH + H+ (R05066, EC 1.1.1.31). Catalysed by 3-hydroxyisobutyrate dehydrogenase: J7445_07940.
(S)-Methylmalonate semialdehyde => Methylmalonate. (S)-Methylmalonate semialdehyde + NAD+ + H2O <=> Methylmalonate + NADH + H+ (R03869, EC 1.2.1.3). Catalysed by aldehyde dehydrogenase (NAD+): J7445_01110.
L-Valine <=> 3-Methyl-2-oxobutanoic acid. L-Valine + 2-Oxoglutarate <=> 3-Methyl-2-oxobutanoic acid + L-Glutamate (R01214, EC 2.6.1.42). Catalysed by branched-chain amino acid aminotransferase: ilvE.
L-Isoleucine <=> (S)-3-Methyl-2-oxopentanoic acid. L-Isoleucine + 2-Oxoglutarate <=> (S)-3-Methyl-2-oxopentanoic acid + L-Glutamate (R02199, EC 2.6.1.42). Catalysed by branched-chain amino acid aminotransferase: ilvE.
